Pathway: Dorso-ventral axis formation - Pteropus vampyrus (large flying fox)
KEGG pathway pvp04320
Organism: Pteropus vampyrus (large flying fox) (Eukaryotes > Animals > Mammals > Chiroptera)
Derived from the reference map by orthology, which does not show that the pathway is active here.
Class: Organismal Systems > Development and regeneration

Interactions and regulation (reference wiring, genes placed by orthology)
* 105306141 [EGFR] activates GRB2.
* SOS1/SOS2 binds GRB2.
* KRAS binds GRB2.
* KRAS activates BRAF.
* BRAF phosphorylates MAP2K1.
* MAP2K1 phosphorylates MAPK1/MAPK3.
* MAPK1/MAPK3 phosphorylates ETS1.
* MAPK1/MAPK3 inhibits ETV7/ETV6.

Genes
* SPIRE2 (105304854): spire [K02098]
* SPIRE1 (105306376): spire [K02098]
* PIWIL2 (105296535): aubergine [K02156]
* PIWIL1 (105299566): aubergine [K02156]
* PIWIL3 (105301829): aubergine [K02156]
* PIWIL4 (105301905): aubergine [K02156]
* FMN2 (105305411): formin-2 isoform X1 [K02184]
* NOTCH1 (105298625): neurogenic locus notch homolog protein 1 [K02599]
* CPEB3 (105293133): LOW QUALITY PROTEIN: cytoplasmic polyadenylation element-binding protein 3 [K02602]
* 105295943: cytoplasmic polyadenylation element-binding protein [K02602]
* CPEB1 (105302864): cytoplasmic polyadenylation element-binding protein 1 isoform X4 [K02602]
* CPEB4 (105305892): cytoplasmic polyadenylation element-binding protein 4 isoform X3 [K02602]
* ETS1 (105296858): protein C-ets-1 [K02678]
* SOS1 (105292949): son of sevenless homolog 1 isoform X1 [K03099]
* SOS2 (105309535): son of sevenless homolog 2 [K03099]
* ETV7 (105288377): transcription factor ETV7 isoform X1 [K03211]
* ETV6 (105302801): transcription factor ETV6 isoform X1 [K03211]
* 105306141: epidermal growth factor receptor-like [K04361; EC 2.7.10.1]
* GRB2 (105293353): growth factor receptor-bound protein 2 isoform X1 [K04364]
* BRAF (105291659): serine/threonine-protein kinase B-raf isoform X1 [K04365; EC 2.7.11.1]
* MAP2K1 (105309827): dual specificity mitogen-activated protein kinase kinase 1 isoform X1 [K04368; EC 2.7.12.2]
* MAPK1 (105289326): mitogen-activated protein kinase 1 isoform X2 [K04371; EC 2.7.11.24]
* MAPK3 (105304566): mitogen-activated protein kinase 3 isoform X1 [K04371; EC 2.7.11.24]
* KRAS (105294059): GTPase KRas isoform X2 [K07827]
* NOTCH2 (105297815): neurogenic locus notch homolog protein 2 [K20994]
* NOTCH3 (105308251): neurogenic locus notch homolog protein 3 [K20995]
* NOTCH4 (105305275): neurogenic locus notch homolog protein 4 isoform X3 [K20996]
